Target: Xkr8
Organism: Mus musculus (translated from human by orthology)
Identifier: Q8C0T0
Protein name: XK-related protein 8

Regulation collected from pathway and interaction resources:
- Ar (Androgen receptor) regulates transcription of Xkr8 [HTRIdb; PMID 20610535]